One subsystem of 263819.5 (emmamglass/ProbioticsAndWomensHealth), a genome-scale metabolic model of Yersinia aleksiciae: 3 reactions and 3 genes.
The model file names no subsystems; reactions are grouped by the subsystem or pathway that their identifiers have in BiGG, VMH, KEGG or MetaCyc, so a group may be only a fragment of its pathway.
Identifiers like ece:Z5988 are KEGG genes, often of other species, which seem to stand in for this genome's matching genes.

1. ATP:lipoate adenylyltransferase, EC 2.7.7.63
   (R)-Lipoic acid + ATP → PPi + Lipoyl-AMP  (cytosol)
   Genes: ece:Z5988 or ymo:HRD69_16380

2. rxn07585, EC 2.7.7.63
   Lipoyl-AMP + Apoprotein ⇌ Protein N6-(lipoyl)lysine + AMP + 2 H+  (cytosol)
   Genes: ece:Z5988 or ymo:HRD69_16380

3. octanoyl-[acp]:protein N6-octanoyltransferase, EC 2.3.1.181
   Apoprotein + Octanoyl-ACP ⇌ Protein N6-(octanoyl)lysine + H+ + ACP  (cytosol)
   Genes: yak:ACZ76_14585

Subsystem: Lipoic acid metabolism